N(7)-methylguanine-tRNA biosynthesis in Gramella jeungdoensis

Class: tRNA modification. Proteins placed by automatic annotation (unreviewed entries).

Member: tRNA (guanine(46)-N(7))-methyltransferase (EC 2.1.1.33). Genes: trmB (E2488_11130, A0A4Y8ATA2)
  guanosine(46) in tRNA + S-adenosyl-L-methionine = N(7)-methylguanosine(46) in tRNA + S-adenosyl-L-homocysteine [RHEA:42708]
